Urea degradation in Mycobacterium heidelbergense

Class: Nitrogen metabolism. Proteins placed by automatic annotation (unreviewed entries).

Sub-pathway: CO(2) and NH(3) from urea (urease route)
Step 1 of 1: urease (EC 3.5.1.5). Genes: ureB (BST25_17720, A0A1X0DEZ7), ureA (BST25_17715, A0A1X0DF72), ureC (BST25_17725, A0A1X0DFK9)
  urea + 2 H2O + H(+) = hydrogencarbonate + 2 NH4(+) [RHEA:20557]
